Pathway: Monobactam biosynthesis - Acidipropionibacterium jensenii
KEGG pathway aji00261
Organism: Acidipropionibacterium jensenii (Prokaryotes > Bacteria > Actinomycetota > Acidipropionibacterium)
Projected from a reference pathway through KEGG orthologs, so not all of it need apply to this organism.
Only part of this genome's gene assignments is listed here.
Class: Metabolism > Biosynthesis of other secondary metabolites

Reactions:
* L-Aspartate => 4-Phospho-L-aspartate. ATP + L-Aspartate <=> ADP + 4-Phospho-L-aspartate (R00480, EC 2.7.2.4). Catalysed by aspartate kinase: C0Z10_11105.
* Pyruvate + L-Aspartate 4-semialdehyde => (2S,4S)-4-Hydroxy-2,3,4,5-tetrahydrodipicolinate. L-Aspartate 4-semialdehyde + Pyruvate <=> (2S,4S)-4-Hydroxy-2,3,4,5-tetrahydrodipicolinate + H2O (R10147, EC 4.3.3.7). Catalysed by 4-hydroxy-tetrahydrodipicolinate synthase: dapA (C0Z10_09010).
* (2S,4S)-4-Hydroxy-2,3,4,5-tetrahydrodipicolinate => 2,3,4,5-Tetrahydrodipicolinate. 2,3,4,5-Tetrahydrodipicolinate + NAD+ + H2O <=> (2S,4S)-4-Hydroxy-2,3,4,5-tetrahydrodipicolinate + NADH + H+ (R04198, EC 1.17.1.8). Catalysed by 4-hydroxy-tetrahydrodipicolinate reductase: C0Z10_04775.
* (2S,4S)-4-Hydroxy-2,3,4,5-tetrahydrodipicolinate => 2,3,4,5-Tetrahydrodipicolinate. 2,3,4,5-Tetrahydrodipicolinate + NADP+ + H2O <=> (2S,4S)-4-Hydroxy-2,3,4,5-tetrahydrodipicolinate + NADPH + H+ (R04199, EC 1.17.1.8). Catalysed by 4-hydroxy-tetrahydrodipicolinate reductase: C0Z10_04775.

Other genes on the map:
* C0Z10_02140: aspartate-semialdehyde dehydrogenase [K00133; EC 1.2.1.11]
